Organism: Acinetobacter johnsonii SH046
Category: Metabolite Pathway / Metabolic
Propagated by homology from SMP0002078

Summary
Many bacteria can produce hydrogen sulfide, which can be used as defense system against antibiotics and oxidative stress. This pathway is one of the hydrogen sulfide biosynthesis pathways (totally two). L-Cysteine is transported by L-cysteine ABC transporter and convert to 3-mercaptopyruvic acid by facilitation of aspartate aminotransferase. 3-Mercaptopyruvic acid is later catalyzed to form pyruvic acid and hydrogen sulfide by 3-mercaptopyruvate sulfurtransferase.

Proteins
Aminotransferase; Histidine transport ATP-binding protein hisP; Transport protein

Genes in the diagram
HMPREF0016_00706, HMPREF0016_02606, hisP, aotQ, argT

Compounds and other labels in the diagram
3-Mercaptopyruvic acid; Adenosine diphosphate; Adenosine triphosphate; Hydrogen Ion; Hydrogen sulfide; L-Cysteine; L-Glutamic acid; Oxoglutaric acid; Phosphate; Protein; Pyruvic acid; Water

Pathway: Hydrogen Sulfide Biosynthesis I (SMP0362917)